Organism: Lotus japonicus
Source: MapMan bin assignment (PLAZA 5.0)

Condensin I/II complex (2):
Lj3g0024722, Lj4g0003862

Condensin I complex (4):
Lj3g0007999, Lj5g0012838, Lj6g0003323, LjContig00274_ERROPOS1100000g0006521

Condensin II complex (4):
Lj2g0006912, Lj6g0019990, Lj6g0026338, Lj6g0027272

MapMan bin: Cell cycle organisation > mitosis and meiosis > chromatin condensation
Identifier: 13.3.1
Parent bin: Cell cycle organisation > mitosis and meiosis
Child terms with annotated genes: Cell cycle organisation > mitosis and meiosis > chromatin condensation > condensin I/II complex (2); Cell cycle organisation > mitosis and meiosis > chromatin condensation > condensin I complex (4); Cell cycle organisation > mitosis and meiosis > chromatin condensation > condensin II complex (4)
